Putrescine biosynthesis II

Organism: Oryza meridionalis
Source: Plant Reactome R-OME-1119304; GO: obsolete putrescine biosynthetic process from arginine (GO:0033388)

Inferred computationally, by protein orthology, from the curated rice pathway; names of forms and residue numbers follow that pathway's proteins.

Part of: Amine and polyamine biosynthesis

Steps in order:

Step 1: Arginine decarboxylase
Inputs: L-Arg
Outputs: CO2 + AGM
Location: cytosol
Catalyst: arginine decarboxylase, arginine decarboxylase activity (EC 4.1.1.19)
Where:
  L-Arg = L-argininium(1+)
  AGM = agmatinium(2+)
  arginine decarboxylase = any of OMERI06G01830, OMERI04G00340
Next: step 2

Step 2: Agmatine deiminase
Inputs: AGM + H2O
Outputs: NH3 + N-Carbamoylputrescine
Location: cytosol
Catalyst: Homologues of agmatine deiminase (LOC_OS04G39210.1), agmatine deiminase activity (EC 3.5.3.12)
Where:
  Homologues of agmatine deiminase (LOC_OS04G39210.1) = any of OMERI12G14390, OMERI04G13280
Next: step 3

Step 3: N-carbamoylputrescine amidase
Inputs: N-Carbamoylputrescine + H2O
Outputs: Putrescine + CO2 + NH3
Location: cytosol
Catalyst: OMERI02G19110, N-carbamoylputrescine amidase activity (EC 3.5.1.53)
Where:
  Putrescine = 1,4-butanediammonium

Genes (5): OMERI02G19110, OMERI04G00340, OMERI04G13280, OMERI06G01830, OMERI12G14390